A KEGG organism pathway
Organism: Aminobacter niigataensis (Prokaryotes > Bacteria > Alphaproteobacteria > Aminobacter)
Genes are placed on KEGG's reference pathway by orthology. The organism may not use every step.

## Reactions
L-Glutamate => L-Glutamyl 5-phosphate. ATP + L-Glutamate <=> ADP + L-Glutamyl 5-phosphate (R00239, EC 2.7.2.11). Catalysed by glutamate 5-kinase: proB (AMD1_1300).
L-Glutamyl 5-phosphate => L-Glutamate 5-semialdehyde. L-Glutamate 5-semialdehyde + Orthophosphate + NADP+ <=> L-Glutamyl 5-phosphate + NADPH + H+ (R03313, EC 1.2.1.41). Catalysed by glutamate-5-semialdehyde dehydrogenase: proA (AMD1_1301).

This pathway is Carbapenem biosynthesis - Aminobacter niigataensis.
KEGG pathway anj00332
Class: Metabolism > Biosynthesis of other secondary metabolites
